DUMP biosynthesis in Acinetobacter bereziniae LMG 1003 = CIP 70.12

Class: Pyrimidine metabolism. Proteins placed by automatic annotation (unreviewed entries).

Sub-pathway: dUMP from dCTP (dUTP route)
Step 1 of 2: dCTP deaminase (EC 3.5.4.13). Genes: dcd (F938_01909, N9DH21)
  dCTP + H2O + H(+) = dUTP + NH4(+) [RHEA:22680]
Step 2 of 2: dUTP diphosphatase (EC 3.6.1.23). Genes: dut (F938_01629, N9DHK5)
  dUTP + H2O = dUMP + diphosphate + H(+) [RHEA:10248]
